# Protein modification > lipidation > Cys-linked prenylation > type-I protein prenyltransferase heterodimer

Organism: Actinidia chinensis
Source: MapMan bin assignment (PLAZA 5.0)

Protein modification > lipidation > Cys-linked prenylation > type-I protein prenyltransferase heterodimer > subunit alpha (2):
- Actinidia11305
- Actinidia35971

Protein modification > lipidation > Cys-linked prenylation > type-I protein prenyltransferase heterodimer > subunit beta (3):
- Actinidia29224
- Actinidia36083
- Actinidia35742

Identifier: 18.3.2.1
Parent bin: Protein modification > lipidation > Cys-linked prenylation
Child terms with annotated genes: Protein modification > lipidation > Cys-linked prenylation > type-I protein prenyltransferase heterodimer > subunit alpha (2); Protein modification > lipidation > Cys-linked prenylation > type-I protein prenyltransferase heterodimer > subunit beta (3)
